Pathway: Vascular smooth muscle contraction - Aptenodytes forsteri (emperor penguin)
KEGG pathway afor04270
Organism: Aptenodytes forsteri (emperor penguin) (Eukaryotes > Animals > Birds > other Neoaves)
Genes are placed on KEGG's reference pathway by orthology. The organism may not use every step.
Only part of this genome's gene assignments is listed here.
Class: Organismal Systems > Circulatory system

The vascular smooth muscle cell (VSMC) is a highly specialized cell whose principal function is contraction. On contraction, VSMCs shorten, thereby decreasing the diameter of a blood vessel to regulate the blood flow and pressure. The principal mechanisms that regulate the contractile state of VSMCs are changes in cytosolic Ca2+ concentration ([Ca2+]c). In response to vasoconstrictor stimuli, Ca2+ is mobilized from intracellular stores and/or the extracellular space to increase [Ca2+]c in VSMCs. The increase in [Ca2+]c, in turn, activates the Ca2+-CaM-MLCK pathway and stimulates MLC20 phosphorylation, leading to myosin-actin interactions and, hence, the development of contractile force. The sensitivity of contractile myofilaments or MLC20 phosphorylation to Ca2+ can be secondarily modulated by other signaling pathways. During receptor stimulation, the contractile force is greatly enhanced by the inhibition of myosin phosphatase. Rho/Rho kinase, PKC, and arachidonic acid have been proposed to play a pivotal role in this enhancement. The signaling events that mediate relaxation include the removal of a contractile agonist (passive relaxation) and activation of cyclic nucleotide-dependent signaling pathways in the continued presence of a contractile agonist (active relaxation). Active relaxation occurs through the inhibition of both Ca2+ mobilization and myofilament Ca2+ sensitivity in VSMCs.

## Interactions and regulation (reference wiring, genes placed by orthology)
Key: -> activation, -| inhibition, => induced expression, =| repressed expression, --- binding, -+- dissociation, ..> indirect effect, -/- lost interaction, ... state change.
Calcium cation -> CALML4 group (CALML4, CALM2, 103900156 [CALM], 103901743 [CALM])
CALML4 group -> MYLK group (MYLK, MYLK3, MYLK4, MYLK2, 103906086 [MYLK])
MYLK group -> MYL9 (phosphorylation)
AGT -> AGTR1
AGTR1 -> 103903946 [GNAQ]/103899343 [GNA11]; GNA12/GNA13
103903946 [GNAQ]/103899343 [GNA11] -> PLA2G12A group (PLA2G12A, PLA2G12B, PLA2G1B, PLA2G4A, PLA2G4E, PLA2G4F, PLA2G6, 103900920 [PLA2G], 103907419 [PLA2G], 103907422 [PLA2G], 103907483 [PLA2G], 103907543 [PLA2G], 103897513 [PLA2G4], 103897514 [PLA2G4], 103897516 [PLA2G4], 103897561 [PLA2G4], 103897563 [PLA2G4], 103897564 [PLA2G4], 103897565 [PLA2G4]); PLCB1/PLCB4/PLCB2
PLA2G12A group -> Arachidonate
PLCB1/PLCB4/PLCB2 -> D-myo-Inositol 1,4,5-trisphosphate; Diacylglycerol
D-myo-Inositol 1,4,5-trisphosphate -> ITPR1/ITPR2/ITPR3
Diacylglycerol -> PRKCA group (PRKCA, PRKCB, PRKCD, PRKCE, PRKCH, PRKCQ)
PRKCA group -> BRAF/RAF1
BRAF/RAF1 -> MAP2K1/MAP2K2 (phosphorylation)
MAP2K1/MAP2K2 -> MAPK1 (phosphorylation)
MAPK1 -> CALD1 (phosphorylation)
GNA12/GNA13 -> AVPR1A/AVPR1B; ARHGEF12/ARHGEF11
AVPR1A/AVPR1B -> 103903946 [GNAQ]/103899343 [GNA11]
ARHGEF12/ARHGEF11 -> RHOA
RHOA -> ROCK1/ROCK2
ROCK1/ROCK2 -| PPP1CB group (PPP1CB, PPP1CC, PPP1R12A, PPP1R12B)
PPP1CB group -| MYL9 (dephosphorylation)
L-Noradrenaline -> ADRA1A/ADRA1B/ADRA1D
ADRA1A/ADRA1B/ADRA1D -> 103903946 [GNAQ]/103899343 [GNA11]; GNA12/GNA13
20-HETE -| KCNMA1 group (KCNMA1, KCNMB1, KCNMB4, 103906180 [KCNMB2])
the complex of MYL9 + MYH11/MYH10/MYH9 --- ACTA2/ACTG2
EDN1/103905097 [EDN2] -> EDNRA
EDNRA -> 103903946 [GNAQ]/103899343 [GNA11]; GNA12/GNA13
103908368 [AVP] -> AVPR1A/AVPR1B
Adenosine -> ADORA2A/ADORA2B
ADORA2A/ADORA2B -> GNAS
GNAS -> ADCY1 group (ADCY1, ADCY2, ADCY3, ADCY5, ADCY6, ADCY7, ADCY8, ADCY9)
ADCY1 group -> 3',5'-Cyclic AMP
3',5'-Cyclic AMP -> PRKACB
PRKACB -> KCNMA1 group
PRKACB -| MYLK group; ITPR1/ITPR2/ITPR3
CALCB -> CALCRL group (CALCRL, RAMP1, RAMP2, RAMP3)
CALCRL group -> GNAS
14,15-EET/11,12-EET/8,9-EET -> KCNMA1 group
the complex of MYH11/MYH10/MYH9 + MYL9 -+- ACTA2/ACTG2
NPPA -> NPR1
NPR1 -> 3',5'-Cyclic GMP
3',5'-Cyclic GMP -> PRKG1
PRKG1 -> KCNMA1 group; PPP1CB group
PRKG1 -> IRAG1 (phosphorylation)
IRAG1 -| ITPR1/ITPR2/ITPR3
NPPC -> NPR2/103904749 [NPR2]
Nitric oxide -> GUCY1A2 group (GUCY1A2, GUCY1A1, GUCY1B1, 103905104 [GUCY1B])
GUCY1A2 group -> 3',5'-Cyclic GMP

## Genes
MYLK (103895407): myosin-light-chain kinase [K00907; EC 2.7.11.18]
MYLK3 (103896855): myosin-light-chain kinase [K00907; EC 2.7.11.18]
MYLK4 (103898825): myosin-light-chain kinase [K00907; EC 2.7.11.18]
MYLK2 (103901834): myosin-light-chain kinase [K00907; EC 2.7.11.18]
103906086: myosin-light-chain kinase [K00907; EC 2.7.11.18]
PLA2G12A (103894289): group XIIA secretory phospholipase A2 [K01047; EC 3.1.1.4]
PLA2G12B (103895494): group XIIB secretory phospholipase A2-like protein [K01047; EC 3.1.1.4]
103900920: group 10 secretory phospholipase A2 [K01047; EC 3.1.1.4]
PLA2G1B (103905794): phospholipase A2 [K01047; EC 3.1.1.4]
103907419: basic phospholipase A2 homolog [K01047; EC 3.1.1.4]
103907422: phospholipase A2, membrane associated [K01047; EC 3.1.1.4]
103907483: group 10 secretory phospholipase A2 [K01047; EC 3.1.1.4]
103907543: otoconin-90 [K01047; EC 3.1.1.4]
CALML4 (103899913): calmodulin-like protein 4 [K02183]
103900156: calmodulin [K02183]
103901743: calmodulin, striated muscle [K02183]
CALM2 (103904815): calmodulin [K02183]
PRKCA (103902452): protein kinase C alpha type [K02677; EC 2.7.11.13]
ADRA1A (103893796): alpha-1A adrenergic receptor [K04135]
ADRA1B (103904299): alpha-1B adrenergic receptor [K04136]
ADRA1D (103908337): alpha-1D adrenergic receptor [K04137]
AGTR1 (103901439): type-1 angiotensin II receptor [K04166]
EDNRA (103899736): endothelin-1 receptor [K04197]
AVPR1A (103900435): vasopressin V1a receptor [K04226]
AVPR1B (103893687): vasopressin V1b receptor [K04227]
ADORA2A (103899538): adenosine receptor A2a [K04266]
ADORA2B (103897992): adenosine receptor A2b [K04267]
PRKACB (103894879): cAMP-dependent protein kinase catalytic subunit beta [K04345; EC 2.7.11.11]
GNA12 (103904872): LOW QUALITY PROTEIN: guanine nucleotide-binding protein subunit alpha-12 [K04346]
BRAF (103906442): serine/threonine-protein kinase B-raf [K04365; EC 2.7.11.1]
RAF1 (103905412): RAF proto-oncogene serine/threonine-protein kinase isoform X2 [K04366; EC 2.7.11.1]
MAP2K1 (103899919): dual specificity mitogen-activated protein kinase kinase 1 [K04368; EC 2.7.12.2]
MAP2K2 (103900480): dual specificity mitogen-activated protein kinase kinase 2 [K04369; EC 2.7.12.2]
MAPK1 (103900168): LOW QUALITY PROTEIN: mitogen-activated protein kinase 1 [K04371; EC 2.7.11.24]
RHOA (103903303): transforming protein RhoA [K04513]
ROCK1 (103904234): rho-associated protein kinase 1 isoform X2 [K04514; EC 2.7.11.39]
CALCRL (103908573): calcitonin gene-related peptide type 1 receptor [K04577]
GNAS (103895197): guanine nucleotide-binding protein G(s) subunit alpha isoform X1 [K04632]
103903946: guanine nucleotide-binding protein G(q) subunit alpha [K04634]
103899343: guanine nucleotide-binding protein subunit alpha-11 [K04635]
GNA13 (103902427): guanine nucleotide-binding protein subunit alpha-13 [K04639]
CACNA1C (103898648): voltage-dependent calcium channel L type alpha-1C [K04850]
CACNA1D (103903298): voltage-dependent L-type calcium channel subunit alpha-1D [K04851]
103901091: voltage-dependent calcium channel L type alpha-1S [K04857]
KCNMA1 (103897576): potassium large conductance calcium-activated channel subfamily M alpha member 1 [K04936]
KCNMB1 (103904276): potassium large conductance calcium-activated channel subfamily M beta member 1 [K04937]
103906180: potassium large conductance calcium-activated channel subfamily M beta member 2 [K04938]
KCNMB4 (103893939): potassium large conductance calcium-activated channel subfamily M beta member 4 [K04941]
ITPR1 (103902541): inositol 1,4,5-trisphosphate receptor type 1 [K04958]
ITPR2 (103898700): inositol 1,4,5-trisphosphate receptor type 2 [K04959]
ITPR3 (103893713): inositol 1,4,5-trisphosphate receptor type 3 [K04960]
103908368: vasotocin-neurophysin VT [K05242]
PLCB1 (103901613): 1-phosphatidylinositol 4,5-bisphosphate phosphodiesterase beta-1 [K05858; EC 3.1.4.11]
PLCB4 (103901642): 1-phosphatidylinositol 4,5-bisphosphate phosphodiesterase beta-4 [K05858; EC 3.1.4.11]
PLCB2 (103902618): 1-phosphatidylinositol 4,5-bisphosphate phosphodiesterase beta-2 isoform X1 [K05858; EC 3.1.4.11]
PRKCD (103898254): novel protein kinase C delta type [K06068; EC 2.7.11.13]
PPP1CB (103902648): LOW QUALITY PROTEIN: serine/threonine-protein phosphatase PP1-beta catalytic subunit [K06269; EC 3.1.3.16]
PPP1CC (103902776): serine/threonine-protein phosphatase PP1-gamma catalytic subunit [K06269; EC 3.1.3.16]
PPP1R12A (103903676): protein phosphatase 1 regulatory subunit 12A [K06270]
PRKG1 (103895487): cGMP-dependent protein kinase 1 isoform X1 [K07376; EC 2.7.11.12]
ARHGEF12 (103905160): rho guanine nucleotide exchange factor 12 isoform X1 [K07532]
ADCY1 (103904001): adenylate cyclase type 1 [K08041; EC 4.6.1.1]
ADCY2 (103898441): adenylate cyclase type 2 isoform X1 [K08042; EC 4.6.1.1]
ADCY3 (103902407): LOW QUALITY PROTEIN: adenylate cyclase type 3 [K08043; EC 4.6.1.1]
ADCY5 (103895406): adenylate cyclase type 5 [K08045; EC 4.6.1.1]
ADCY6 (103903427): adenylate cyclase type 6 [K08046; EC 4.6.1.1]
ADCY7 (103896863): adenylate cyclase type 7 [K08047; EC 4.6.1.1]
ADCY8 (103894564): adenylate cyclase type 8 [K08048; EC 4.6.1.1]
ADCY9 (103897456): adenylate cyclase type 9 isoform X1 [K08049; EC 4.6.1.1]
RAMP1 (103903848): LOW QUALITY PROTEIN: receptor activity-modifying protein 1 [K08447]
RAMP2 (103901889): receptor activity-modifying protein 2 [K08448]
RAMP3 (103894601): receptor activity-modifying protein 3 [K08449]
AGT (103900971): angiotensinogen [K09821]
MYH11 (103900855): myosin-11 [K10352]
MYH10 (103901843): myosin-10 [K10352]
MYH9 (103907713): myosin-9 [K10352]
ACTA2 (103897650): actin, aortic smooth muscle [K12313]
ACTG2 (103894419): actin, gamma-enteric smooth muscle [K12315]
GUCY1A2 (103897011): guanylate cyclase soluble subunit alpha-2 [K12318; EC 4.6.1.2]
GUCY1A1 (103902290): guanylate cyclase soluble subunit alpha-3 [K12318; EC 4.6.1.2]
GUCY1B1 (103902291): guanylate cyclase soluble subunit beta-1 [K12319; EC 4.6.1.2]
103905104: guanylate cyclase soluble subunit beta-2 [K12319; EC 4.6.1.2]
NPR1 (103893467): LOW QUALITY PROTEIN: atrial natriuretic peptide receptor 1 [K12323; EC 4.6.1.2]
NPR2 (103903928): atrial natriuretic peptide receptor 2 [K12324; EC 4.6.1.2]
103904749: atrial natriuretic peptide receptor 2 [K12324; EC 4.6.1.2]
CALD1 (103898664): caldesmon [K12327]
PPP1R12B (103901063): protein phosphatase 1 regulatory subunit 12B [K12329]
ARHGEF11 (103902421): rho guanine nucleotide exchange factor 11 [K12331]
CALCB (103906747): calcitonin gene-related peptide 2 isoform X1 [K12332]
NPPA (103907442): natriuretic peptides A [K12334]
NPPC (103907439): C-type natriuretic peptide [K12336]
IRAG1 (103906773): inositol 1,4,5-triphosphate receptor-associated 1 [K12337]
MYL9 (103902233): myosin regulatory light polypeptide 9 [K12755]
PLA2G4A (103895484): cytosolic phospholipase A2 [K16342; EC 3.1.1.4]
103897513: cytosolic phospholipase A2 [K16342; EC 3.1.1.4]
103897514: cytosolic phospholipase A2 [K16342; EC 3.1.1.4]
PLA2G4E (103897515): cytosolic phospholipase A2 epsilon [K16342; EC 3.1.1.4]
103897516: cytosolic phospholipase A2 [K16342; EC 3.1.1.4]
PLA2G4F (103897517): cytosolic phospholipase A2 zeta [K16342; EC 3.1.1.4]
103897561: cytosolic phospholipase A2 [K16342; EC 3.1.1.4]
103897563: cytosolic phospholipase A2 [K16342; EC 3.1.1.4]
103897564: cytosolic phospholipase A2 [K16342; EC 3.1.1.4]
103897565: cytosolic phospholipase A2 [K16342; EC 3.1.1.4]
PLA2G6 (103907745): 85/88 kDa calcium-independent phospholipase A2 isoform X1 [K16343; EC 3.1.1.4]
EDN1 (103894370): endothelin-1 [K16366]
103905097: endothelin-2 [K16367]
ROCK2 (103895854): LOW QUALITY PROTEIN: rho-associated protein kinase 2 [K17388; EC 2.7.11.39]
PRKCE (103904812): novel protein kinase C epsilon type [K18050; EC 2.7.11.13]
PRKCH (103902540): protein kinase C eta type [K18051; EC 2.7.11.13]
PRKCQ (103908098): novel protein kinase C theta type [K18052; EC 2.7.11.13]
PRKCB (103905056): protein kinase C beta type [K19662; EC 2.7.11.13]
